Pathway: Nitrogen metabolism - Crenobacter cavernae
KEGG pathway ccah00910
Organism: Crenobacter cavernae (Prokaryotes > Bacteria > Betaproteobacteria > Crenobacter)
The steps and any description are KEGG's general ones. This genome's genes are matched to them by orthology.
Class: Metabolism > Energy metabolism

[Assimilatory nitrate reduction, nitrate => ammonia (module M00531, complete in this genome)]
(1) Nitrate <=> Nitrite. Nitrite + Acceptor + H2O <=> Nitrate + Reduced acceptor (R00798, EC 1.7.99.-). Catalysed by assimilatory nitrate reductase catalytic subunit: DWG20_01305.
(2) Nitrite => Ammonia. Ammonia + 3 NAD+ + 2 H2O <=> Nitrite + 3 NADH + 3 H+ (R00787, EC 1.7.1.4). Catalysed by nitrite reductase [NAD(P)H] small subunit: nirD (DWG20_01310); nitrite reductase [NAD(P)H] large subunit: DWG20_01315. Alternatively: Ammonia + 3 NADP+ + 2 H2O <=> Nitrite + 3 NADPH + 3 H+ (R00789, EC 1.7.1.4). Catalysed by nitrite reductase [NAD(P)H] small subunit: nirD; nitrite reductase [NAD(P)H] large subunit: DWG20_01315.

[Further reactions]
Ammonia => L-Glutamine. ATP + L-Glutamate + Ammonia <=> ADP + Orthophosphate + L-Glutamine (R00253, EC 6.3.1.2). Catalysed by glutamine synthetase: DWG20_07215, glnA (DWG20_08825), DWG20_12840, DWG20_12980.
L-Glutamate <=> Ammonia. L-Glutamate + NAD+ + H2O <=> 2-Oxoglutarate + Ammonia + NADH + H+ (R00243, EC 1.4.1.2). Catalysed by glutamate dehydrogenase: DWG20_15700.
L-Glutamate <=> Ammonia. L-Glutamate + NADP+ + H2O <=> 2-Oxoglutarate + Ammonia + NADPH + H+ (R00248, EC 1.4.1.13). Catalysed by glutamate synthase (NADPH) large chain: DWG20_07840; glutamate synthase (NADPH) small chain: DWG20_07845.
L-Glutamine => L-Glutamate. 2 L-Glutamate + NADP+ <=> L-Glutamine + 2-Oxoglutarate + NADPH + H+ (R00114, EC 1.4.1.13). Catalysed by glutamate synthase (NADPH) large chain: DWG20_07840; glutamate synthase (NADPH) small chain: DWG20_07845.
CO2 => HCO3-. HCO3- + H+ <=> CO2 + H2O (R10092, EC 4.2.1.1). Catalysed by carbonic anhydrase: DWG20_09670.
2-Nitropropane => Nitrite. Ethylnitronate + Oxygen + Reduced FMN <=> Acetaldehyde + Nitrite + FMN + H2O (R00025, EC 1.13.12.16). Catalysed by nitronate monooxygenase: DWG20_15145, DWG20_07620.

[Other genes on the map]
DWG20_01325: NarK/NasA family nitrate transporter [K02575]

[Modules complete in this genome]
Assimilatory nitrate reduction, nitrate => ammonia (M00531)
